A KEGG organism pathway
Organism: Pseudoxanthomonas suwonensis 11-1 (Prokaryotes > Bacteria > other Gammaproteobacteria > Pseudoxanthomonas)
The steps and any description are KEGG's general ones. This genome's genes are matched to them by orthology.

## Genes
Psesu_2996: Undecaprenyl-phosphate glucose phosphotransferase [K13656; EC 2.7.8.31]

The pathway described above: Exopolysaccharide biosynthesis - Pseudoxanthomonas suwonensis 11-1
KEGG pathway psu00543
Class: Metabolism > Glycan biosynthesis and metabolism

Extracellular polysaccharides or exopolysaccharides (EPS) are diverse macromolecules synthesized by microorganisms and secreted into the surrounding environment. Major parts of biofilms for bacterial communities are formed by exopolysaccharides, such as colonic acid, alginate, Psl polysaccharide, poly-N-acetyl-glucosamine and vibrio polysaccharide. Other examples of EPSs include amylovoran and stewartan in plant-pathogenic bacteria, as well as industrially used xanthan.
